baicalein degradation (hydrogen peroxide detoxification)

Organism: Zea mays CML322
Source: MaizeGDB_E2P2_CML322 E2P2 pathway table (computationally predicted pathway/genome database)

Steps:
1. baicalin + H2O => baicalein + D-glucopyranuronate (EC 3.2.1.167; RXN-11760)
   no enzyme is linked to this step in the database
2. baicalein + hydrogen peroxide => 6,7-dehydrobaicalein + 2 H2O (EC 1.11.1.7; RXN-14240)
   enzyme: peroxidase, encoded by Zm00025ab001940, Zm00025ab004880, Zm00025ab010480, Zm00025ab010490, Zm00025ab010510, Zm00025ab010520, Zm00025ab010770, Zm00025ab019040, Zm00025ab019050, Zm00025ab019060, Zm00025ab019070, Zm00025ab021740, Zm00025ab022910, Zm00025ab025020, Zm00025ab026480, Zm00025ab026670, Zm00025ab038240, Zm00025ab044880, Zm00025ab044890, Zm00025ab048980, Zm00025ab059800, Zm00025ab059820, Zm00025ab069450, Zm00025ab069860, Zm00025ab078020, Zm00025ab078030, Zm00025ab078040, Zm00025ab078050, Zm00025ab078060, Zm00025ab078080, Zm00025ab082680, Zm00025ab085280, Zm00025ab091000, Zm00025ab098810, Zm00025ab105870, Zm00025ab113550, Zm00025ab113590, Zm00025ab113600, Zm00025ab114870, Zm00025ab114890, Zm00025ab121380, Zm00025ab132150, Zm00025ab132460, Zm00025ab133800, Zm00025ab133810, Zm00025ab133830, Zm00025ab134920, Zm00025ab134940, Zm00025ab143590, Zm00025ab145290, Zm00025ab145300, Zm00025ab156600, Zm00025ab163150, Zm00025ab175030, Zm00025ab187680, Zm00025ab202330, Zm00025ab202760, Zm00025ab202770, Zm00025ab212820, Zm00025ab215800, Zm00025ab222470, Zm00025ab231020, Zm00025ab232990, Zm00025ab233910, Zm00025ab234990, Zm00025ab235030, Zm00025ab235040, Zm00025ab235060, Zm00025ab248160, Zm00025ab248170, Zm00025ab248190, Zm00025ab248210, Zm00025ab250450, Zm00025ab261750, Zm00025ab264780, Zm00025ab271410, Zm00025ab276200, Zm00025ab287630, Zm00025ab291920, Zm00025ab292340, Zm00025ab292990, Zm00025ab293340, Zm00025ab293350, Zm00025ab295150, Zm00025ab303010, Zm00025ab303020, Zm00025ab309330, Zm00025ab309340, Zm00025ab309350, Zm00025ab309360, Zm00025ab316030, Zm00025ab325400, Zm00025ab327810, Zm00025ab327890, Zm00025ab334140, Zm00025ab338190, Zm00025ab341300, Zm00025ab341310, Zm00025ab341320, Zm00025ab341330, Zm00025ab341350, Zm00025ab341360, Zm00025ab342930, Zm00025ab342940, Zm00025ab342950, Zm00025ab342970, Zm00025ab344550, Zm00025ab345480, Zm00025ab345760, Zm00025ab345770, Zm00025ab350920, Zm00025ab352970, Zm00025ab353010, Zm00025ab354860, Zm00025ab360700, Zm00025ab362180, Zm00025ab363740, Zm00025ab368420, Zm00025ab368430, Zm00025ab395670, Zm00025ab395680, Zm00025ab397240, Zm00025ab398500, Zm00025ab398530, Zm00025ab398540, Zm00025ab405570, Zm00025ab405590, Zm00025ab408720, Zm00025ab410290, Zm00025ab414630, Zm00025ab418940, Zm00025ab422360, Zm00025ab426550, Zm00025ab428340, Zm00025ab434130, Zm00025ab434140, Zm00025ab434150, Zm00025ab434170, Zm00025ab434260, Zm00025ab434280, Zm00025ab434290, Zm00025ab439470, Zm00025ab442830, Zm00025ab448670, Zm00025ab451890, Zm00025ab451900

Genes (146): Zm00025ab001940, Zm00025ab004880, Zm00025ab010480, Zm00025ab010490, Zm00025ab010510, Zm00025ab010520, Zm00025ab010770, Zm00025ab019040, Zm00025ab019050, Zm00025ab019060, Zm00025ab019070, Zm00025ab021740, Zm00025ab022910, Zm00025ab025020, Zm00025ab026480, Zm00025ab026670, Zm00025ab038240, Zm00025ab044880, Zm00025ab044890, Zm00025ab048980, Zm00025ab059800, Zm00025ab059820, Zm00025ab069450, Zm00025ab069860, Zm00025ab078020, Zm00025ab078030, Zm00025ab078040, Zm00025ab078050, Zm00025ab078060, Zm00025ab078080, Zm00025ab082680, Zm00025ab085280, Zm00025ab091000, Zm00025ab098810, Zm00025ab105870, Zm00025ab113550, Zm00025ab113590, Zm00025ab113600, Zm00025ab114870, Zm00025ab114890, Zm00025ab121380, Zm00025ab132150, Zm00025ab132460, Zm00025ab133800, Zm00025ab133810, Zm00025ab133830, Zm00025ab134920, Zm00025ab134940, Zm00025ab143590, Zm00025ab145290, Zm00025ab145300, Zm00025ab156600, Zm00025ab163150, Zm00025ab175030, Zm00025ab187680, Zm00025ab202330, Zm00025ab202760, Zm00025ab202770, Zm00025ab212820, Zm00025ab215800, Zm00025ab222470, Zm00025ab231020, Zm00025ab232990, Zm00025ab233910, Zm00025ab234990, Zm00025ab235030, Zm00025ab235040, Zm00025ab235060, Zm00025ab248160, Zm00025ab248170, Zm00025ab248190, Zm00025ab248210, Zm00025ab250450, Zm00025ab261750, Zm00025ab264780, Zm00025ab271410, Zm00025ab276200, Zm00025ab287630, Zm00025ab291920, Zm00025ab292340, Zm00025ab292990, Zm00025ab293340, Zm00025ab293350, Zm00025ab295150, Zm00025ab303010, Zm00025ab303020, Zm00025ab309330, Zm00025ab309340, Zm00025ab309350, Zm00025ab309360, Zm00025ab316030, Zm00025ab325400, Zm00025ab327810, Zm00025ab327890, Zm00025ab334140, Zm00025ab338190, Zm00025ab341300, Zm00025ab341310, Zm00025ab341320, Zm00025ab341330, Zm00025ab341350, Zm00025ab341360, Zm00025ab342930, Zm00025ab342940, Zm00025ab342950, Zm00025ab342970, Zm00025ab344550, Zm00025ab345480, Zm00025ab345760, Zm00025ab345770, Zm00025ab350920, Zm00025ab352970, Zm00025ab353010, Zm00025ab354860, Zm00025ab360700, Zm00025ab362180, Zm00025ab363740, Zm00025ab368420, Zm00025ab368430, Zm00025ab395670, Zm00025ab395680, Zm00025ab397240, Zm00025ab398500, Zm00025ab398530, Zm00025ab398540, Zm00025ab405570, Zm00025ab405590, Zm00025ab408720, Zm00025ab410290, Zm00025ab414630, Zm00025ab418940, Zm00025ab422360, Zm00025ab426550, Zm00025ab428340, Zm00025ab434130, Zm00025ab434140, Zm00025ab434150, Zm00025ab434170, Zm00025ab434260, Zm00025ab434280, Zm00025ab434290, Zm00025ab439470, Zm00025ab442830, Zm00025ab448670, Zm00025ab451890, Zm00025ab451900

Identifier: PWY-7214
Pathway class: Phenylpropanoid Derivative Degradation; Reactive Oxygen Species Degradation
Linked pathways: baicalin -> baicalein metabolism
Expected taxonomic range: Viridiplantae
Expected taxonomic range: Viridiplantae
References: PMID 12232215, 2152793, 20870416, 8593473, 10858442, 9575222, 10473572, 2643477

Summary (from the reference record of this pathway):
The degradation of baicalein, a main flavone found in the genus Scutellaria, is part of a novel and rapid detoxification process of hydrogen peroxide generated in oxidative bursts. Oxidative bursts are caused by mechanical damage or pathogen attacks and constitute a first response in plant defense [PMID 12232215]. Reactive oxygen species (ROS) are known to inhibit spore germination of fungal pathogens and are generally recognized for lowering pathogen viability. However, if not maintained at a non-lethal level hydrogen peroxide may cause irreparable oxidative damage to its host. Except for the hypersensitive response, which causes the death of host cells and creates a barrier against pathogens [PMID 2152793], plants need to keep a low level of ROS through the enzymatic action of peroxidases and catalases [PMID 20870416]. The first step in the pathway is the deglucuronidation of baicalin to baicalein catalyzed by the baicalin β-D-glucuronidase (baicalinase) (see baicalein metabolism), [PMID 8593473], [PMID 10858442]. This reaction produces baicalein which is an potent antifungal and antiviral agent. In addition baicalein is, besides luteolin, also the only substrate for anionic cell-wall associated peroxidases which catalyze its oxidation to 6,7-dehydrobaicalein. Three baicalein specific peroxidases have been cloned and characterized to date [PMID 9575222] [PMID 10473572]. Peroxidase 1 is special in a sense that, upon stress, it not only acts as an enzyme but also as an structural protein that covalently cross-links with lignincellulose and in doing so reinforces the stability of the cell wall. In the presence of hydrogen peroxide peroxidase 1 becomes insoluble, hence, acts like defense-related structural proteins (extensins and proline-rich proteins) [PMID 2643477]. This reaction is catalyzed by peroxidase itself and efficiently consummates hydrogen peroxide. The other two baicalein specific peroxidases (peroxidase 2 and 3) remain soluble upon stress, hence act not as structural proteins but also efficiently detoxify hydrogen peroxide. The pathway is activated in a short time after exposure to stress. It was proposed that the constitutive presence of the peroxidases and the substrates, i.e. baicalein allow for such a rapid response as the peroxidases are not up-regulated under stress [PMID 10473572].
